Thecc1EG046204 targets
Theobroma cacao, PlantRegMap

Method: promoter scan with the factor's binding motif, no further support

Genes with the motif in their promoter (467):
Thecc1EG000009, Thecc1EG000144, Thecc1EG000203, Thecc1EG000204, Thecc1EG000381, Thecc1EG000382, Thecc1EG000470, Thecc1EG000685, Thecc1EG000686, Thecc1EG000905, Thecc1EG001105, Thecc1EG001250, Thecc1EG001402, Thecc1EG001463, Thecc1EG001535, Thecc1EG001568, Thecc1EG001806, Thecc1EG001899, Thecc1EG002007, Thecc1EG002054, Thecc1EG002055, Thecc1EG002134, Thecc1EG002218, Thecc1EG002352, Thecc1EG002422,
Thecc1EG002490, Thecc1EG002578, Thecc1EG002711, Thecc1EG003070, Thecc1EG003148, Thecc1EG003153, Thecc1EG003188, Thecc1EG003333, Thecc1EG003863, Thecc1EG003964, Thecc1EG003968, Thecc1EG003975, Thecc1EG004163, Thecc1EG004208, Thecc1EG004363, Thecc1EG004431, Thecc1EG004456, Thecc1EG004519, Thecc1EG004547, Thecc1EG004574, Thecc1EG004585, Thecc1EG004627, Thecc1EG004695, Thecc1EG004748, Thecc1EG004804,
Thecc1EG004835, Thecc1EG004869, Thecc1EG004891, Thecc1EG004898, Thecc1EG005125, Thecc1EG005461, Thecc1EG005786, Thecc1EG005805, Thecc1EG005934, Thecc1EG005939, Thecc1EG005973, Thecc1EG005991, Thecc1EG006020, Thecc1EG006048, Thecc1EG006134, Thecc1EG006228, Thecc1EG006232, Thecc1EG006244, Thecc1EG006431, Thecc1EG006468, Thecc1EG006573, Thecc1EG006673, Thecc1EG006678, Thecc1EG006679, Thecc1EG006737,
Thecc1EG006786, Thecc1EG006876, Thecc1EG006901, Thecc1EG006911, Thecc1EG006925, Thecc1EG006958, Thecc1EG006991, Thecc1EG006994, Thecc1EG007000, Thecc1EG007107, Thecc1EG007108, Thecc1EG007146, Thecc1EG007152, Thecc1EG007500, Thecc1EG007560, Thecc1EG007648, Thecc1EG007829, Thecc1EG007980, Thecc1EG008181, Thecc1EG009695, Thecc1EG010176, Thecc1EG010237, Thecc1EG010347, Thecc1EG010361, Thecc1EG010532,
Thecc1EG010541, Thecc1EG010723, Thecc1EG010738, Thecc1EG010806, Thecc1EG010807, Thecc1EG011023, Thecc1EG011044, Thecc1EG011190, Thecc1EG011245, Thecc1EG011312, Thecc1EG011511, Thecc1EG011532, Thecc1EG011538, Thecc1EG011557, Thecc1EG011591, Thecc1EG011633, Thecc1EG011639, Thecc1EG011679, Thecc1EG011693, Thecc1EG011781, Thecc1EG011799, Thecc1EG011837, Thecc1EG011849, Thecc1EG011851, Thecc1EG011867,
Thecc1EG012054, Thecc1EG012055, Thecc1EG012158, Thecc1EG012291, Thecc1EG012360, Thecc1EG012401, Thecc1EG012510, Thecc1EG012555, Thecc1EG012813, Thecc1EG013070, Thecc1EG013117, Thecc1EG013434, Thecc1EG013584, Thecc1EG013708, Thecc1EG013899, Thecc1EG014060, Thecc1EG014204, Thecc1EG014225, Thecc1EG014368, Thecc1EG014411, Thecc1EG014488, Thecc1EG014497, Thecc1EG014711, Thecc1EG014797, Thecc1EG014909,
Thecc1EG014942, Thecc1EG015033, Thecc1EG015078, Thecc1EG015080, Thecc1EG015140, Thecc1EG015180, Thecc1EG015233, Thecc1EG015295, Thecc1EG015440, Thecc1EG015603, Thecc1EG015619, Thecc1EG015620, Thecc1EG015671, Thecc1EG015719, Thecc1EG015968, Thecc1EG015971, Thecc1EG016015, Thecc1EG016016, Thecc1EG016064, Thecc1EG016173, Thecc1EG016201, Thecc1EG016234, Thecc1EG016317, Thecc1EG016350, Thecc1EG016352,
Thecc1EG016367, Thecc1EG016444, Thecc1EG016464, Thecc1EG016509, Thecc1EG016520, Thecc1EG016522, Thecc1EG016640, Thecc1EG016702, Thecc1EG016745, Thecc1EG016798, Thecc1EG016802, Thecc1EG016855, Thecc1EG016859, Thecc1EG016866, Thecc1EG017063, Thecc1EG017138, Thecc1EG017139, Thecc1EG017189, Thecc1EG017190, Thecc1EG017195, Thecc1EG017280, Thecc1EG017542, Thecc1EG017884, Thecc1EG017901, Thecc1EG018162,
Thecc1EG018324, Thecc1EG018518, Thecc1EG018610, Thecc1EG018667, Thecc1EG018684, Thecc1EG018772, Thecc1EG018912, Thecc1EG018936, Thecc1EG018937, Thecc1EG018951, Thecc1EG019091, Thecc1EG019314, Thecc1EG019367, Thecc1EG019380, Thecc1EG019383, Thecc1EG019464, Thecc1EG019471, Thecc1EG019716, Thecc1EG019939, Thecc1EG019941, Thecc1EG020004, Thecc1EG020091, Thecc1EG020345, Thecc1EG020346, Thecc1EG020450,
Thecc1EG020457, Thecc1EG020480, Thecc1EG020494, Thecc1EG020500, Thecc1EG020589, Thecc1EG020721, Thecc1EG020827, Thecc1EG020969, Thecc1EG020993, Thecc1EG021001, Thecc1EG021206, Thecc1EG021246, Thecc1EG021430, Thecc1EG021439, Thecc1EG021442, Thecc1EG021543, Thecc1EG021595, Thecc1EG021730, Thecc1EG021802, Thecc1EG021803, Thecc1EG021941, Thecc1EG022008, Thecc1EG022012, Thecc1EG022043, Thecc1EG022093,
Thecc1EG022285, Thecc1EG022315, Thecc1EG022481, Thecc1EG022509, Thecc1EG022983, Thecc1EG023033, Thecc1EG023049, Thecc1EG023436, Thecc1EG023447, Thecc1EG023529, Thecc1EG023746, Thecc1EG023777, Thecc1EG023795, Thecc1EG023842, Thecc1EG023861, Thecc1EG023986, Thecc1EG024142, Thecc1EG024199, Thecc1EG024366, Thecc1EG024552, Thecc1EG024862, Thecc1EG025023, Thecc1EG025352, Thecc1EG025440, Thecc1EG025554,
Thecc1EG025583, Thecc1EG025712, Thecc1EG025719, Thecc1EG025777, Thecc1EG025809, Thecc1EG025955, Thecc1EG025958, Thecc1EG025965, Thecc1EG025986, Thecc1EG025987, Thecc1EG026026, Thecc1EG026163, Thecc1EG026286, Thecc1EG026347, Thecc1EG026348, Thecc1EG026658, Thecc1EG026724, Thecc1EG026742, Thecc1EG026756, Thecc1EG027060, Thecc1EG027103, Thecc1EG027333, Thecc1EG027345, Thecc1EG027412, Thecc1EG027787,
Thecc1EG027983, Thecc1EG028440, Thecc1EG028622, Thecc1EG028681, Thecc1EG028909, Thecc1EG029039, Thecc1EG029042, Thecc1EG029137, Thecc1EG029157, Thecc1EG029181, Thecc1EG029321, Thecc1EG029325, Thecc1EG029437, Thecc1EG029779, Thecc1EG029787, Thecc1EG029788, Thecc1EG030041, Thecc1EG030104, Thecc1EG030157, Thecc1EG030261, Thecc1EG030378, Thecc1EG030406, Thecc1EG030453, Thecc1EG030454, Thecc1EG030723,
Thecc1EG030952, Thecc1EG031141, Thecc1EG031176, Thecc1EG031256, Thecc1EG031385, Thecc1EG031608, Thecc1EG031801, Thecc1EG031876, Thecc1EG032032, Thecc1EG032120, Thecc1EG032121, Thecc1EG032174, Thecc1EG032298, Thecc1EG032364, Thecc1EG032479, Thecc1EG032561, Thecc1EG032894, Thecc1EG033298, Thecc1EG033529, Thecc1EG033605, Thecc1EG033777, Thecc1EG033971, Thecc1EG034001, Thecc1EG034002, Thecc1EG034011,
Thecc1EG034019, Thecc1EG034060, Thecc1EG034118, Thecc1EG034337, Thecc1EG034523, Thecc1EG034532, Thecc1EG034552, Thecc1EG034667, Thecc1EG034782, Thecc1EG034830, Thecc1EG034896, Thecc1EG034917, Thecc1EG035135, Thecc1EG035391, Thecc1EG035403, Thecc1EG035481, Thecc1EG035650, Thecc1EG035982, Thecc1EG036314, Thecc1EG036418, Thecc1EG036498, Thecc1EG036639, Thecc1EG036723, Thecc1EG036749, Thecc1EG036954,
Thecc1EG037062, Thecc1EG037100, Thecc1EG037102, Thecc1EG037213, Thecc1EG037214, Thecc1EG037245, Thecc1EG037272, Thecc1EG037314, Thecc1EG037389, Thecc1EG037464, Thecc1EG037473, Thecc1EG037539, Thecc1EG037589, Thecc1EG037853, Thecc1EG037981, Thecc1EG038068, Thecc1EG038072, Thecc1EG038078, Thecc1EG038160, Thecc1EG038245, Thecc1EG038248, Thecc1EG038352, Thecc1EG038454, Thecc1EG039118, Thecc1EG039133,
Thecc1EG039207, Thecc1EG039287, Thecc1EG039709, Thecc1EG039745, Thecc1EG039897, Thecc1EG040285, Thecc1EG040287, Thecc1EG040309, Thecc1EG040580, Thecc1EG040624, Thecc1EG040640, Thecc1EG040701, Thecc1EG040928, Thecc1EG041093, Thecc1EG041172, Thecc1EG041174, Thecc1EG041227, Thecc1EG041274, Thecc1EG041494, Thecc1EG041539, Thecc1EG041599, Thecc1EG041609, Thecc1EG041631, Thecc1EG041677, Thecc1EG041690,
Thecc1EG041942, Thecc1EG041958, Thecc1EG042047, Thecc1EG042092, Thecc1EG042116, Thecc1EG042277, Thecc1EG042309, Thecc1EG042417, Thecc1EG042498, Thecc1EG042536, Thecc1EG042629, Thecc1EG042722, Thecc1EG042728, Thecc1EG042755, Thecc1EG042779, Thecc1EG042843, Thecc1EG043375, Thecc1EG043631, Thecc1EG043714, Thecc1EG044254, Thecc1EG044423, Thecc1EG044450, Thecc1EG044513, Thecc1EG044582, Thecc1EG044590,
Thecc1EG044693, Thecc1EG045202, Thecc1EG045203, Thecc1EG045214, Thecc1EG045263, Thecc1EG045342, Thecc1EG045347, Thecc1EG045420, Thecc1EG045438, Thecc1EG045453, Thecc1EG045593, Thecc1EG045840, Thecc1EG046311, Thecc1EG046391, Thecc1EG046392, Thecc1EG046794, Thecc1EG047011
